# Various types of N-glycan biosynthesis - Cucurbita moschata (crookneck pumpkin)
KEGG pathway cmos00513
Organism: Cucurbita moschata (crookneck pumpkin) (Eukaryotes > Plants > Eudicots > Cucumber family)
Derived from the reference map by orthology, which does not show that the pathway is active here.
Class: Metabolism > Glycan biosynthesis and metabolism

Reactions:
* (Glc)3 (GlcNAc)2 (Man)9 (PP-Dol)1 + Protein asparagine => Dolichyl diphosphate + (Glc)3 (GlcNAc)2 (Man)9 (Asn)1. Protein asparagine + G00008 <=> Dolichyl diphosphate + G00009 (R05976, EC 2.4.99.18). Catalysed by dolichyl-diphosphooligosaccharide---protein glycosyltransferase: 111440974; dolichyl-diphosphooligosaccharide---protein glycosyltransferase subunit 1 (ribophorin I): 111454361; dolichyl-diphosphooligosaccharide---protein glycosyltransferase subunit DAD1/OST2: 111432349; dolichyl-diphosphooligosaccharide---protein glycosyltransferase subunit DDOST/WBP1: 111448930, 111451786; dolichyl-diphosphooligosaccharide---protein glycosyltransferase subunit MAGT1/TUSC3: 111453366; oligosaccharyltransferase complex subunit OSTC: 111437651; dolichyl-diphosphooligosaccharide--protein glycosyltransferase subunit KCP2: 111455605.
* (GlcNAc)2 (Man)9 (Asn)1 => (GlcNAc)2 (Man)8 (Asn)1. H2O + G00011 <=> D-Mannose + G10694 (R06722, EC 3.2.1.209). Catalysed by endoplasmic reticulum Man9GlcNAc2 1,2-alpha-mannosidase: 111433252.
* (GlcNAc)2 (Man)8 (Asn)1 => (GlcNAc)2 (Man)5 (Asn)1. G10694 + 3 H2O <=> G00012 + 3 D-Mannose (R12479, EC 3.2.1.113). Catalysed by mannosyl-oligosaccharide alpha-1,2-mannosidase: 111464440.
* (GlcNAc)2 (Man)5 (Asn)1 => (GlcNAc)3 (Man)5 (Asn)1. UDP-N-acetyl-D-glucosamine + G00012 <=> UDP + G00013 (R05983, EC 2.4.1.101). Catalysed by alpha-1,3-mannosyl-glycoprotein beta-1,2-N-acetylglucosaminyltransferase: 111454925.
* (GlcNAc)3 (Man)5 (Asn)1 => (GlcNAc)3 (Man)3 (Asn)1. G00013 + 2 H2O <=> G00014 + 2 alpha-D-Mannose (R05984, EC 3.2.1.114). Catalysed by alpha-mannosidase II: 111433153.
* (GlcNAc)3 (Man)3 (Asn)1 => (GlcNAc)4 (Man)3 (Asn)1. UDP-N-acetyl-D-glucosamine + G00014 <=> UDP + G00015 (R05985, EC 2.4.1.143). Catalysed by alpha-1,6-mannosyl-glycoprotein beta-1,2-N-acetylglucosaminyltransferase: 111455025.
* (GlcNAc)4 (Man)3 (Asn)1 => (GlcNAc)4 (Man)3 (Xyl)1 (Asn)1. UDP-D-xylose + G00015 <=> UDP + G00179 (R06016, EC 2.4.2.38). Catalysed by glycoprotein 2-beta-D-xylosyltransferase: 111442689.
* UDP-N-acetyl-D-glucosamine + N-Acetyl-D-glucosaminyldiphosphodolichol <=> UDP + N,N'-Chitobiosyldiphosphodolichol (R05970, EC 2.4.1.141). Catalysed by beta-1,4-N-acetylglucosaminyltransferase: 111437143; beta-1,4-N-acetylglucosaminyltransferase: 111431039.
* GDP-D-mannose + N,N'-Chitobiosyldiphosphodolichol <=> GDP + G00003 (R05972, EC 2.4.1.142). Catalysed by beta-1,4-mannosyltransferase: 111451822.
* GDP-D-mannose + G00003 <=> GDP + G00004 (R05973, EC 2.4.1.132). Catalysed by alpha-1,3/alpha-1,6-mannosyltransferase: 111447959.
* G00005 + GDP-D-mannose <=> G10526 + GDP (R06127, EC 2.4.1.131). Catalysed by alpha-1,2-mannosyltransferase: 111447815.
* G10526 + GDP-D-mannose <=> G00006 + GDP (R06128, EC 2.4.1.131). Catalysed by alpha-1,2-mannosyltransferase: 111447815.
* GDP-D-mannose + G00004 <=> GDP + G00005 (R06238, EC 2.4.1.257). Catalysed by alpha-1,3/alpha-1,6-mannosyltransferase: 111447959.
* Dolichyl phosphate D-mannose + G00006 <=> Dolichyl phosphate + G10595 (R06258, EC 2.4.1.258). Catalysed by alpha-1,3-mannosyltransferase: 111456562.
* Dolichyl phosphate D-mannose + G10596 <=> Dolichyl phosphate + G10597 (R06260, EC 2.4.1.260). Catalysed by alpha-1,6-mannosyltransferase: 111460074.
* Dolichyl phosphate D-mannose + G10597 <=> Dolichyl phosphate + G00007 (R06261, EC 2.4.1.261). Catalysed by alpha-1,2-mannosyltransferase: 111443599.

Interactions and regulation (reference wiring, genes placed by orthology):
* 111433252 [MAN1B] is linked to 111464440 [MAN1A_C] (relation type not given).
* 111464440 [MAN1A_C] is linked to 111454925 [MGAT1] (relation type not given).
* 111454925 [MGAT1] is linked to 111433153 [MAN2] (relation type not given).
* 111433153 [MAN2] is linked to 111455025 [MGAT2] (relation type not given).
* 111455025 [MGAT2] is linked to 111442689 [XYLT] (relation type not given).

Other genes on the map:
* 111436138: beta-hexosaminidase 3-like [K12373; EC 3.2.1.52]
* 111444179: beta-hexosaminidase 3-like [K12373; EC 3.2.1.52]
* 111447993: beta-hexosaminidase 1 [K12373; EC 3.2.1.52]
* 111452266: beta-hexosaminidase 2 [K12373; EC 3.2.1.52]

Modules complete in this genome:
* N-glycosylation by oligosaccharyltransferase (M00072)
